Glyoxylate cycle in Derxia gummosa DSM 723

Class: Carbohydrate metabolism. Proteins placed by automatic annotation (unreviewed entries).

Sub-pathway: (S)-malate from isocitrate
Step 2 of 2: malate synthase (EC 2.3.3.9). Genes: glcB (A0A8B6X449)
  glyoxylate + acetyl-CoA + H2O = (S)-malate + CoA + H(+) [RHEA:18181]
